EMBL GEMs Azoarcus olearius DQS4: Nitrogen metabolism
Organism: Azoarcus olearius DQS4
14 reactions and 22 genes.
The model file names no subsystems; reactions are grouped by the subsystem or pathway that their identifiers have in BiGG, VMH, KEGG or MetaCyc, so a group may be only a fragment of its pathway.

1. Allantoinase (ALLTN), EC 3.5.2.5
   Allantoin + H2O → Allantoate + H+  (cytosol)
   Genes: WP_065339966.1

2. Cyanate aminohydrolase (CYNTAH), EC 4.2.1.104
   Cyanate + 3 H+ + Bicarbonate → 2 CO2 + Ammonium  (cytosol)
   Genes: WP_065340747.1

3. GLYCL 2 (GLYCL_2), EC 2.1.2.10
   CO2 + 5,10-Methylenetetrahydrofolate + NADH + Ammonium → Glycine + NAD+ + 5,6,7,8-Tetrahydrofolate  (cytosol)
   Genes: WP_011765020.1

4. NADH:flavorubredoxin oxidoreductase (NHFRBO), EC 1.7.1.14
   H+ + NADH + 2 Nitric oxide → H2O + Nitrous oxide + NAD+  (cytosol)
   Genes: (WP_011767518.1 and WP_065340743.1) or (WP_065339579.1 and WP_065340743.1)

5. Nitrous oxide reductase (nadh) (N2OR), EC 1.7.99.6
   H+ + Nitrous oxide + NADH → H2O + NAD+ + Nitrogen  (cytosol)

6. Nitrogenase (NIT1b)
   16 ATP + 16 H2O + 4 Ferredoxin (reduced form 4:2) + Nitrogen → 16 ADP + 6 H+ + H2 + 2 Ammonium + 16 Phosphate + 4 Ferredoxin (oxidized form 4:2)  (cytosol)
   Genes: WP_011764258.1 and WP_011764273.1 and WP_011764274.1 and WP_011764275.1 and WP_011764291.1 and WP_011764297.1 and WP_065339584.1

7. Nitrate reductase (Ubiquinol-8) (NO3R1bpp)
   Ubiquinol-8 [cytosol] + Nitrate [periplasm] → Ubiquinone-8 [cytosol] + H2O [periplasm] + Nitrite [periplasm]
   Genes: (WP_011767661.1 and WP_065341551.1 and WP_065341553.1) or (WP_011767661.1 and WP_011767663.1 and WP_065341551.1 and WP_065341552.1 and WP_065341553.1)

8. Nitrate reductase (Menaquinol-8) (periplasm) (NO3R2bpp), EC 1.7.99.4
   Menaquinol 8 [cytosol] + Nitrate [periplasm] → Menaquinone 8 [cytosol] + H2O [periplasm] + Nitrite [periplasm]
   Genes: WP_011767661.1 and WP_065341551.1 and WP_065341553.1

9. Nitric oxide dioxygenase (NODOx), EC 1.14.12.17
   NADH + 2 Nitric oxide + 2 O2 → H+ + NAD+ + 2 Nitrate  (cytosol)
   Genes: WP_084018397.1

10. Ferredoxin-nitrate reductase (NAR_syn), EC 1.7.7.2
   2 H+ + Nitrate + 2 Reduced ferredoxin → H2O + Nitrite + 2 Oxidized ferredoxin  (cytosol)
   Genes: WP_084018240.1

11. Nitrate reductase (Cytochrome c) periplasmic (NO3R3pp)
   4 H+ [cytosol] + Nitrate [cytosol] + 2 Ferrocytochrome C [cytosol] → H2O [cytosol] + Nitrite [cytosol] + 2 H+ [periplasm] + 2 Ferricytochrome c [cytosol]

12. Nitric oxide dioxygenase (NODOy), EC 1.14.12.17
   NADPH + 2 Nitric oxide + 2 O2 → H+ + NADP+ + 2 Nitrate  (cytosol)
   Genes: WP_084018397.1

13. Nitric Oxide reductase (cytochrome b) periplasmic (NORZpp)
   Menaquinol 8 [cytosol] + 2 Nitric oxide [periplasm] → Menaquinone 8 [cytosol] + H2O [periplasm] + Nitrous oxide [periplasm]
   Genes: WP_011766814.1

14. Ureidoglycolate hydrolase (UGLYCH), EC 3.5.3.19
   2 H+ + H2O + (-)-Ureidoglycolate → CO2 + Glyoxylate + 2 Ammonium  (cytosol)
   Genes: WP_011764912.1

Genes: WP_065339966.1, WP_065340747.1, WP_011765020.1, WP_084018240.1, WP_011767518.1, WP_065340743.1, WP_065339579.1, WP_011764258.1, WP_011764273.1, WP_011764274.1, WP_011764275.1, WP_011764291.1, WP_011764297.1, WP_065339584.1, WP_011767661.1, WP_065341551.1, WP_065341553.1, WP_011767663.1, WP_065341552.1, WP_084018397.1, WP_011766814.1, WP_011764912.1